One subsystem of EMBL GEMs Paenibacillus darwinianus Br, a genome-scale metabolic model of Paenibacillus darwinianus Br: 20 reactions and 18 genes.
The model file names no subsystems; reactions are grouped by the subsystem or pathway that their identifiers have in BiGG, VMH, KEGG or MetaCyc, so a group may be only a fragment of its pathway.

reaction | equation | compartment | EC | gene rule | PMID
Adenylosuccinate synthase | L-Aspartate + GTP + IMP => N6-(1,2-Dicarboxyethyl)-AMP + GDP + 2 H+ + Phosphate | cytosol | 6.3.4.4 | - | -
Adenylsuccinate lyase | N6-(1,2-Dicarboxyethyl)-AMP <=> AMP + Fumarate | cytosol | 4.3.2.2 | WP_036584994.1 | -
Adenylosuccinate lyase | (S)-2-[5-Amino-1-(5-phospho-D-ribosyl)imidazole-4-carboxamido]succinate <=> 5-Amino-1-(5-Phospho-D-ribosyl)imidazole-4-carboxamide + Fumarate | cytosol | 4.3.2.2 | WP_036584994.1 | -
Phosphoribosylaminoimidazolecarboxamide formyltransferase | 10-Formyltetrahydrofolate + 5-Amino-1-(5-Phospho-D-ribosyl)imidazole-4-carboxamide <=> 5-Formamido-1-(5-phospho-D-ribosyl)imidazole-4-carboxamide + 5,6,7,8-Tetrahydrofolate | cytosol | 2.1.2.3 | WP_036585019.1 | -
Phosphoribosylglycinamide formyltransferase | 10-Formyltetrahydrofolate + N1-(5-Phospho-D-ribosyl)glycinamide <=> N2-Formyl-N1-(5-phospho-D-ribosyl)glycinamide + H+ + 5,6,7,8-Tetrahydrofolate | cytosol | 2.1.2.2 | WP_036585016.1 | -
Aspartate carbamoyltransferase | L-Aspartate + Carbamoyl phosphate => N-Carbamoyl-L-aspartate + H+ + Phosphate | cytosol | 2.1.3.2 | WP_051587547.1 | -
Dihydroorotase | (S)-Dihydroorotate + H2O <=> N-Carbamoyl-L-aspartate + H+ | cytosol | 3.5.2.3 | WP_036581344.1 | -
CTP synthase (glutamine) | ATP + L-Glutamine + H2O + UTP => ADP + CTP + L-Glutamate + 2 H+ + Phosphate | cytosol | 6.3.4.2 | WP_036584673.1 | -
Dihydoorotic acid dehydrogenase (quinone8) | (S)-Dihydroorotate + Ubiquinone-8 => Orotate + Ubiquinol-8 | cytosol | - | WP_036583441.1 | -
Orotate phosphoribosyltransferase | Orotidine 5'-phosphate + Diphosphate <=> Orotate + 5-Phospho-alpha-D-ribose 1-diphosphate | cytosol | 2.4.2.10 | WP_036581357.1 | -
Glutamine phosphoribosyldiphosphate amidotransferase | L-Glutamine + H2O + 5-Phospho-alpha-D-ribose 1-diphosphate => L-Glutamate + Diphosphate + 5-Phospho-beta-D-ribosylamine | cytosol | 2.4.2.14 | WP_036585011.1 | -
Phosphoribosylglycinamide synthase | ATP + Glycine + 5-Phospho-beta-D-ribosylamine <=> ADP + N1-(5-Phospho-D-ribosyl)glycinamide + H+ + Phosphate | cytosol | 6.3.4.13 | WP_036585017.1 | -
GAR transformylase-T | ATP + Formate + N1-(5-Phospho-D-ribosyl)glycinamide => ADP + N2-Formyl-N1-(5-phospho-D-ribosyl)glycinamide + H+ + Phosphate | cytosol | 2.1.2.- | WP_036584008.1 | -
Dihydroorotic acid (menaquinone-8) | (S)-Dihydroorotate + Menaquinone 8 => Menaquinol 8 + Orotate | cytosol | - | WP_036583441.1 | -
Dihydoorotic acid dehydrogenase  irreversible | (S)-Dihydroorotate + O2 => Hydrogen peroxide + Orotate | cytosol | 1.3.99.11 | WP_036583441.1 | -
IMP dehydrogenase | H2O + IMP + NAD+ => H+ + NADH + Xanthosine 5'-phosphate | cytosol | 1.1.1.205 | WP_036580413.1 or WP_036582233.1 or WP_036584229.1 | -
GMP synthase | ATP + L-Glutamine + H2O + Xanthosine 5'-phosphate => AMP + L-Glutamate + GMP + 2 H+ + Diphosphate | cytosol | 6.3.5.2 | WP_036582973.1 | -
Guanylate kinase  GMPdATP | DATP + GMP <=> DADP + GDP | cytosol | 2.7.4.8 | WP_036586435.1 | -
Orotidine-5'-phosphate decarboxylase | H+ + Orotidine 5'-phosphate => CO2 + UMP | cytosol | 4.1.1.23 | WP_036581354.1 | -
Phosphoribosylaminoimidazolesuccinocarboxamide synthase | 5-amino-1-(5-phospho-D-ribosyl)imidazole-4-carboxylate + L-Aspartate + ATP => (S)-2-[5-Amino-1-(5-phospho-D-ribosyl)imidazole-4-carboxamido]succinate + ADP + H+ + Phosphate | cytosol | 6.3.2.6 | WP_036584996.1 | -

Subsystem: Purine and Pyrimidine Biosynthesis